Organism: Pisum sativum
Source: MapMan bin assignment (PLAZA 5.0)

Genes assigned to this bin (2):
- Psat1g091000
- Psat7g012480

MapMan bin: Protein biosynthesis > organelle machinery > mitochondrial ribosome > large ribosomal subunit proteome > component mtRPL16
Identifier: 17.7.1.1.15
Parent bin: Protein biosynthesis > organelle machinery > mitochondrial ribosome > large ribosomal subunit proteome
